# Cytoskeleton organisation > microtubular network > microtubule Tubulin heterodimer formation > Augmin gamma-Tubulin Ring Complex recruiting complex > component AUG7

Organism: Helianthus annuus
Source: MapMan bin assignment (PLAZA 5.0)

Genes assigned to this bin (2):
- HanXRQChr11g0343751
- HanXRQChr01g0019801

Identifier: 20.1.2.2.7
Parent bin: Cytoskeleton organisation > microtubular network > microtubule Tubulin heterodimer formation > Augmin gamma-Tubulin Ring Complex recruiting complex
